UMP biosynthesis via de novo pathway in Acidianus hospitalis W1

Class: Pyrimidine metabolism. Proteins placed by automatic annotation (unreviewed entries).

Sub-pathway: (S)-dihydroorotate from bicarbonate
Step 1 of 3: carbamoyl-phosphate synthase (glutamine-hydrolyzing) (EC 6.3.5.5); glutaminase (EC 3.5.1.2). Genes: carA (Ahos_1107, F4B9S5)
  hydrogencarbonate + L-glutamine + 2 ATP + H2O = carbamoyl phosphate + L-glutamate + 2 ADP + phosphate + 2 H(+) [RHEA:18633]
  L-glutamine + H2O = L-glutamate + NH4(+) [RHEA:15889]
Step 1 of 3: carbamoyl-phosphate synthase (glutamine-hydrolyzing) (EC 6.3.5.5); carbamoyl-phosphate synthase (ammonia) (EC 6.3.4.16). Genes: carB (Ahos_1106, F4B9S4)
  hydrogencarbonate + L-glutamine + 2 ATP + H2O = carbamoyl phosphate + L-glutamate + 2 ADP + phosphate + 2 H(+) [RHEA:18633]
  hydrogencarbonate + NH4(+) + 2 ATP = carbamoyl phosphate + 2 ADP + phosphate + 2 H(+) [RHEA:18029]
Step 2 of 3: aspartate carbamoyltransferase (EC 2.1.3.2). Genes: pyrB (Ahos_1129, F4BA16)
  carbamoyl phosphate + L-aspartate = N-carbamoyl-L-aspartate + phosphate + H(+) [RHEA:20013]

Sub-pathway: UMP from orotate
Step 1 of 2: orotate phosphoribosyltransferase (EC 2.4.2.10). Genes: pyrE (Ahos_1128, F4BA15)
  orotidine 5'-phosphate + diphosphate = orotate + 5-phospho-alpha-D-ribose 1-diphosphate [RHEA:10380]

Not placed at a step:
Other members. Genes: Ahos_1127 (F4BA14), Ahos_1133 (F4BA20)
